A KEGG organism pathway
Organism: Ignatzschineria larvae (Prokaryotes > Bacteria > other Gammaproteobacteria > Ignatzschineria)
Projected from a reference pathway through KEGG orthologs, so not all of it need apply to this organism.
Only part of this genome's gene assignments is listed here.

Reaction sequence 1 (genes listed for only part of it)
Step 1: L-Glutamate => 4-Aminobutanoate. Reaction R00261.
Step 2: 4-Aminobutanoate <=> Succinate semialdehyde. 4-Aminobutanoate + 2-Oxoglutarate <=> Succinate semialdehyde + L-Glutamate (R01648, EC 2.6.1.19). Catalysed by 4-aminobutyrate aminotransferase / (S)-3-amino-2-methylpropionate transaminase / 5-aminovalerate transaminase: WMO13_05435.
Step 3: Succinate semialdehyde => Succinate. Succinate semialdehyde + NAD+ + H2O <=> Succinate + NADH + H+ (R00713, EC 1.2.1.16). Catalysed by succinate-semialdehyde dehydrogenase / glutarate-semialdehyde dehydrogenase: WMO13_08710. Alternatively: Succinate semialdehyde + NADP+ + H2O <=> Succinate + NADPH + H+ (R00714, EC 1.2.1.16, 1.2.1.79). Catalysed by succinate-semialdehyde dehydrogenase / glutarate-semialdehyde dehydrogenase: WMO13_08710.

Further reactions
- L-Glutamate <=> Ammonia + 2-Oxoglutarate. L-Glutamate + NADP+ + H2O <=> 2-Oxoglutarate + Ammonia + NADPH + H+ (R00248, EC 1.4.1.4). Catalysed by glutamate dehydrogenase (NADP+): gdhA (WMO13_08715).
- L-Glutamate => L-Glutamine. ATP + L-Glutamate + Ammonia <=> ADP + Orthophosphate + L-Glutamine (R00253, EC 6.3.1.2). Catalysed by glutamine synthetase: glnA (WMO13_01625).
- L-Glutamine => D-Glucosamine 6-phosphate. L-Glutamine + D-Fructose 6-phosphate <=> L-Glutamate + D-Glucosamine 6-phosphate (R00768, EC 2.6.1.16). Catalysed by glutamine---fructose-6-phosphate transaminase (isomerizing): glmS (WMO13_06940).
- L-Glutamine => 5-Phosphoribosylamine. 5-Phosphoribosylamine + Diphosphate + L-Glutamate <=> L-Glutamine + 5-Phospho-alpha-D-ribose 1-diphosphate + H2O (R01072, EC 2.4.2.14). Catalysed by amidophosphoribosyltransferase: purF (WMO13_05090).
- (S)-1-Pyrroline-5-carboxylate <=> L-Glutamate. (S)-1-Pyrroline-5-carboxylate + NAD+ + 2 H2O <=> L-Glutamate + NADH + H+ (R00707, EC 1.2.1.88). Catalysed by RHH-type transcriptional regulator, proline utilization regulon repressor / proline dehydrogenase / delta 1-pyrroline-5-carboxylate dehydrogenase: putA (WMO13_04535).
- (S)-1-Pyrroline-5-carboxylate <=> L-Glutamate. (S)-1-Pyrroline-5-carboxylate + NADP+ + 2 H2O <=> L-Glutamate + NADPH + H+ (R00708, EC 1.2.1.88). Catalysed by RHH-type transcriptional regulator, proline utilization regulon repressor / proline dehydrogenase / delta 1-pyrroline-5-carboxylate dehydrogenase: putA.
- L-Aspartate <=> L-Asparagine. ATP + L-Aspartate + L-Glutamine + H2O <=> AMP + Diphosphate + L-Asparagine + L-Glutamate (R00578, EC 6.3.5.4). Catalysed by asparagine synthase (glutamine-hydrolysing): WMO13_00605.
- N6-(1,2-Dicarboxyethyl)-AMP => Fumarate. N6-(1,2-Dicarboxyethyl)-AMP <=> Fumarate + AMP (R01083, EC 4.3.2.2). Catalysed by adenylosuccinate lyase: purB (WMO13_07005).
- N-(L-Arginino)succinate => Fumarate. N-(L-Arginino)succinate <=> Fumarate + L-Arginine (R01086, EC 4.3.2.1). Catalysed by argininosuccinate lyase: argH (WMO13_03320).

The pathway described above: Alanine, aspartate and glutamate metabolism - Ignatzschineria larvae
KEGG pathway ilv00250
Class: Metabolism > Amino acid metabolism
